Organism: Wenzhouxiangella marina. Proteins placed by automatic annotation (unreviewed entries).

Sub-pathway: 5-phospho-alpha-D-ribose 1-diphosphate from D-ribose 5-phosphate (route I)
Step 1 of 1: ribose-phosphate diphosphokinase (EC 2.7.6.1). Genes: prs (WM2015_1403, A0A0K0XVS7)
  D-ribose 5-phosphate + ATP = 5-phospho-alpha-D-ribose 1-diphosphate + AMP + H(+) [RHEA:15609]

Not placed at a step:
Member: phosphopentomutase (EC 5.4.2.7). Genes: deoB (WM2015_969, A0A0K0XUK8)
  alpha-D-ribose 1-phosphate = D-ribose 5-phosphate [RHEA:18793]
  2-deoxy-alpha-D-ribose 1-phosphate = 2-deoxy-D-ribose 5-phosphate [RHEA:27658]

Pathway: 5-phospho-alpha-D-ribose 1-diphosphate biosynthesis (metabolic intermediate biosynthesis) in Wenzhouxiangella marina.
